EMBL GEMs Paenibacillus herberti R33: Membrane Lipid Metabolism
Organism: Paenibacillus herberti R33
32 reactions and 16 genes.
The model file names no subsystems; reactions are grouped by the subsystem or pathway that their identifiers have in BiGG, VMH, KEGG or MetaCyc, so a group may be only a fragment of its pathway.

- Acetyl-CoA + Butanoyl-CoA ⇌ 3-Oxohexanoyl-CoA + CoA in the cytosol. Acetyl-CoA C-acyltransferase (butanoyl-CoA) (r) (EC 2.3.1.9), encoded by WP_089523275.1.
- 3-Oxohexanoyl-CoA + H+ + NADH ⇌ (S)-3-Hydroxyhexanoyl-CoA + NAD+ in the cytosol. 3-hydroxyacyl-CoA dehydrogenase (3-oxohexanoyl-CoA) (EC 1.1.1.35), encoded by WP_089523274.1 or WP_089523683.1.
- (S)-3-Hydroxyhexanoyl-CoA + NAD+ → 3-Oxohexanoyl-CoA + H+ + NADH in the cytosol. 3-hydroxyacyl-CoA dehydrogenase (3-oxohexanoyl-CoA) (EC 1.1.1.35), encoded by WP_089525628.1.
- Acetyl-CoA + Hexanoyl-CoA (n-C6:0CoA) ⇌ 3-Oxooctanoyl-CoA + CoA in the cytosol. Acetyl-CoA C-acyltransferase (hexanoyl-CoA) (r) (EC 2.3.1.9), encoded by WP_089523275.1.
- 3-Oxooctanoyl-CoA + H+ + NADH ⇌ (S)-3-Hydroxyoctanoyl-CoA + NAD+ in the cytosol. 3-hydroxyacyl-CoA dehydrogenase (3-oxooctanoyl-CoA) (EC 1.1.1.35), encoded by WP_089523274.1 or WP_089523683.1.
- (S)-3-Hydroxyoctanoyl-CoA + NAD+ → 3-Oxooctanoyl-CoA + H+ + NADH in the cytosol. 3-hydroxyacyl-CoA dehydrogenase (3-oxooctanoyl-CoA) (EC 1.1.1.35), encoded by WP_089525628.1.
- Acetyl-CoA + Octanoyl-CoA (n-C8:0CoA) ⇌ 3-Oxodecanoyl-CoA + CoA in the cytosol. Acetyl-CoA C-acyltransferase (octanoyl-CoA) (r) (EC 2.3.1.9), encoded by WP_089523275.1.
- 3-Oxodecanoyl-CoA + H+ + NADH ⇌ (S)-3-Hydroxydecanoyl-CoA + NAD+ in the cytosol. 3-hydroxyacyl-CoA dehydrogenase (3-oxodecanoyl-CoA) (EC 1.1.1.35), encoded by WP_089523274.1 or WP_089523683.1.
- (S)-3-Hydroxydecanoyl-CoA + NAD+ → 3-Oxodecanoyl-CoA + H+ + NADH in the cytosol. 3-hydroxyacyl-CoA dehydrogenase (3-oxodecanoyl-CoA) (EC 1.1.1.35), encoded by WP_089525628.1.
- Acetyl-CoA + Tetradecanoyl-CoA (n-C14:0CoA) ⇌ 3-Oxohexadecanoyl-CoA + CoA in the cytosol. Acetyl-CoA C-acyltransferase (tetradecanoyl-CoA) (r) (EC 2.3.1.9), encoded by WP_089523275.1.
- 3-Oxohexadecanoyl-CoA + H+ + NADH ⇌ (S)-3-Hydroxyhexadecanoyl-CoA + NAD+ in the cytosol. 3-hydroxyacyl-CoA dehydrogenase (3-oxohexadecanoyl-CoA) (EC 1.1.1.35), encoded by WP_089523274.1 or WP_089523683.1.
- (S)-3-Hydroxyhexadecanoyl-CoA ⇌ H2O + Trans-Hexadec-2-enoyl-CoA in the cytosol. 3-hydroxyacyl-CoA dehydratase (3-hydroxyhexadecanoyl-CoA) (EC 4.2.1.74), no gene assigned.
- Hexadecenoyl-CoA (n-C16:1CoA) ⇌ Trans-Hexadec-2-enoyl-CoA in the cytosol. 3-cis-2-trans-enoyl-CoA isomerase (EC 5.3.3.8), encoded by WP_089525628.1.
- (S)-3-Hydroxyhexadecanoyl-CoA + NAD+ → 3-Oxohexadecanoyl-CoA + H+ + NADH in the cytosol. 3-hydroxyacyl-CoA dehydrogenase (3-oxohexadecanoyl-CoA) (EC 1.1.1.35), encoded by WP_089525628.1.
- Acetyl-CoA + ATP + Bicarbonate → ADP + H+ + Malonyl-CoA + Phosphate in the cytosol. Acetyl-CoA carboxylase (EC 6.4.1.2), encoded by WP_089522191.1 and WP_089522193.1 and WP_089523695.1 and WP_089523828.1 and WP_089524624.1.
- Acyl carrier protein + Malonyl-CoA ⇌ CoA + Malonyl-[acyl-carrier protein] in the cytosol. Malonyl-CoA-ACP transacylase (EC 2.3.1.86), no gene assigned.
- Acetyl-ACP + H+ + Malonyl-[acyl-carrier protein] → Acyl carrier protein + Acetoacetyl-ACP + CO2 in the cytosol. Beta-ketoacyl-ACP synthase (EC 2.3.1.86), encoded by WP_089523041.1 or WP_089523044.1 or WP_089523592.1 or WP_089524262.1 or (WP_089523041.1 and WP_089523044.1).
- Acyl carrier protein + Acetyl-CoA ⇌ Acetyl-ACP + CoA in the cytosol. Acetyl-CoA ACP transacylase (EC 2.3.1.86), encoded by WP_089523041.1 or WP_089523044.1.
- Acetyl-CoA + H+ + Malonyl-[acyl-carrier protein] → Acetoacetyl-ACP + CO2 + CoA in the cytosol. Beta-ketoacyl-ACP synthase (2) (EC 2.3.1.180), encoded by WP_089523041.1 or WP_089523044.1 or (WP_089523041.1 and WP_089523044.1).
- Dodecanoyl-ACP (n-C12:0ACP) + 2 H+ + Malonyl-[acyl-carrier protein] + NADPH → (R)-3-Hydroxytetradecanoyl-[acyl-carrier protein] + Acyl carrier protein + CO2 + NADP+ in the cytosol. 3-hydroxy-myristoyl-ACP synthesis, encoded by (WP_089523592.1 and WP_089524229.1) or (WP_089522576.1 and WP_089523041.1 and WP_089523044.1) or (WP_089523041.1 and WP_089523043.1 and WP_089523044.1).
- H+ + Malonyl-[acyl-carrier protein] → Acetyl-ACP + CO2 in the cytosol. Malonyl-ACP decarboxylase (EC 4.1.1.87), encoded by WP_089523041.1 or WP_089523044.1.
- Butanoyl-CoA + FAD ⇌ Crotonoyl-CoA + FADH2 in the cytosol. Acyl-CoA dehydrogenase (butanoyl-CoA) (EC 1.3.99.3), no gene assigned.
- Tetradecenoyl-CoA (n-C14:1CoA) ⇌ Trans-Tetradec-2-enoyl-CoA in the cytosol. 3-cis-2-trans-enoyl-CoA isomerase (EC 5.3.3.8), encoded by WP_089525628.1.
- Octadecenoyl-CoA (n-C18:1CoA) ⇌ Trans-Octadec-2-enoyl-CoA in the cytosol. 3-cis-2-trans-enoyl-CoA isomerase (EC 5.3.3.8), encoded by WP_089525628.1.
- Acetoacetyl-CoA + H+ + NADH ⇌ (S)-3-Hydroxybutanoyl-CoA + NAD+ in the cytosol. 3-hydroxyacyl-CoA dehydrogenase (acetoacetyl-CoA) (EC 1.1.1.35), encoded by WP_089523683.1.
- (S)-3-Hydroxybutanoyl-CoA + NAD+ → Acetoacetyl-CoA + H+ + NADH in the cytosol. 3-hydroxyacyl-CoA dehydrogenase (acetoacetyl-CoA) (EC 1.1.1.35), encoded by WP_089525628.1.
- 3-Oxododecanoyl-CoA + H+ + NADH ⇌ (S)-3-Hydroxydodecanoyl-CoA + NAD+ in the cytosol. 3-hydroxyacyl-CoA dehydrogenase (3-oxododecanoyl-CoA) (EC 1.1.1.35), encoded by WP_089523274.1 or WP_089523683.1.
- (S)-3-Hydroxydodecanoyl-CoA + NAD+ → 3-Oxododecanoyl-CoA + H+ + NADH in the cytosol. 3-hydroxyacyl-CoA dehydrogenase (3-oxododecanoyl-CoA) (EC 1.1.1.35), encoded by WP_089525628.1.
- 3-Oxotetradecanoyl-CoA + H+ + NADH ⇌ (S)-3-Hydroxytetradecanoyl-CoA + NAD+ in the cytosol. 3-hydroxyacyl-CoA dehydrogenase (3-oxotetradecanoyl-CoA) (EC 1.1.1.35), encoded by WP_089523274.1 or WP_089523683.1.
- (S)-3-Hydroxytetradecanoyl-CoA + NAD+ → 3-Oxotetradecanoyl-CoA + H+ + NADH in the cytosol. 3-hydroxyacyl-CoA dehydrogenase (3-oxotetradecanoyl-CoA) (EC 1.1.1.35), encoded by WP_089525628.1.
- 3-Oxooctadecanoyl-CoA + H+ + NADH ⇌ (S)-3-Hydroxyoctadecanoyl-CoA + NAD+ in the cytosol. 3-hydroxyacyl-CoA dehydrogenase (3-oxooctadecanoyl-CoA), peroxisomal (EC 1.1.1.35), encoded by WP_089523683.1.
- (S)-3-Hydroxyoctadecanoyl-CoA + NAD+ → 3-Oxooctadecanoyl-CoA + H+ + NADH in the cytosol. 3-hydroxyacyl-CoA dehydrogenase (3-oxooctadecanoyl-CoA) (EC 1.1.1.35), encoded by WP_089525628.1.